Tetrahydrofolate biosynthesis in Caballeronia pedi

Class: Cofactor biosynthesis. Proteins placed by automatic annotation (unreviewed entries).

Sub-pathway: 7,8-dihydrofolate from 2-amino-4-hydroxy-6-hydroxymethyl-7,8-dihydropteridine diphosphate and 4-aminobenzoate
Step 2 of 2: tetrahydrofolate synthase (EC 6.3.2.17); dihydrofolate synthase (EC 6.3.2.12). Genes: AWB80_04495 (A0A158C3R0)
  (6S)-5,6,7,8-tetrahydrofolyl-(gamma-L-Glu)(n) + L-glutamate + ATP = (6S)-5,6,7,8-tetrahydrofolyl-(gamma-L-Glu)(n+1) + ADP + phosphate + H(+) [RHEA:10580]
  7,8-dihydropteroate + L-glutamate + ATP = 7,8-dihydrofolate + ADP + phosphate + H(+) [RHEA:23584]
  10-formyltetrahydrofolyl-(gamma-L-Glu)(n) + L-glutamate + ATP = 10-formyltetrahydrofolyl-(gamma-L-Glu)(n+1) + ADP + phosphate + H(+) [RHEA:51904]
  (6R)-5,10-methylenetetrahydrofolyl-(gamma-L-Glu)(n) + L-glutamate + ATP = (6R)-5,10-methylenetetrahydrofolyl-(gamma-L-Glu)(n+1) + ADP + phosphate + H(+) [RHEA:51912]

Sub-pathway: 5,6,7,8-tetrahydrofolate from 7,8-dihydrofolate
Step 1 of 1: dihydrofolate reductase (EC 1.5.1.3). Genes: AWB80_06443 (A0A158D874)
  (6S)-5,6,7,8-tetrahydrofolate + NADP(+) = 7,8-dihydrofolate + NADPH + H(+) [RHEA:15009]

Not placed at a step:
Other members. Genes: AWB80_00308 (A0A157Z5Z3)
